Organism: Helicoverpa zea. Proteins placed by automatic annotation (unreviewed entries).

Sub-pathway: L-kynurenine from L-tryptophan
Step 1 of 2: tryptophan 2,3-dioxygenase (EC 1.13.11.11). Genes: A0A2R4AL92
  L-tryptophan + O2 = N-formyl-L-kynurenine [RHEA:24536]

Pathway: L-tryptophan degradation via kynurenine pathway (amino-acid degradation) in Helicoverpa zea.
